Protein modification > phosphorylation > protein serine/threonine phosphatase superfamily > PPM/PP2C Mn/Mg-dependent phosphatase families > clade D phosphatase
Zea mays, MapMan bin assignment (MapMan store resource 537)

Identifier: 18.4.25.2.4
Parent bin: Protein modification > phosphorylation > protein serine/threonine phosphatase superfamily > PPM/PP2C Mn/Mg-dependent phosphatase families

Genes assigned to this bin (13):
LOC100279970 LOC100281412 LOC100283350 LOC100286089 LOC100382150 LOC100285006 LOC100191524 LOC100191653 LOC100273914 LOC103625867 LOC103631685 LOC100382074 LOC103644037
